Cellular respiration > oxidative phosphorylation > NADH dehydrogenase complex > module Q (electron output)
Oryza sativa ssp. japonica, MapMan bin assignment (PLAZA 5.0)

Identifier: 2.4.1.2
Parent bin: Cellular respiration > oxidative phosphorylation > NADH dehydrogenase complex
Child terms with annotated genes: Cellular respiration > oxidative phosphorylation > NADH dehydrogenase complex > module Q (electron output) > component NQO6/PSST (2); Cellular respiration > oxidative phosphorylation > NADH dehydrogenase complex > module Q (electron output) > component NQO9/TYKY (1)

Cellular respiration > oxidative phosphorylation > NADH dehydrogenase complex > module Q (electron output) > component NQO6/PSST (2):
- LOC4339427 (uncharacterized LOC4339427)
- LOC107276869 (uncharacterized LOC107276869)

Cellular respiration > oxidative phosphorylation > NADH dehydrogenase complex > module Q (electron output) > component NQO9/TYKY (1):
LOC4334276
